Organism: Panicum hallii
Source: MapMan bin assignment (PLAZA 5.0)

Genes assigned to this bin (4):
Pahal.1G327900 Pahal.3G047600 Pahal.8G053100 Pahal.7G236600

MapMan bin: Enzyme classification > EC_1 oxidoreductases > EC_1.2 oxidoreductase acting on aldehyde or oxo group of donor
Identifier: 50.1.2
Parent bin: Enzyme classification > EC_1 oxidoreductases
